A KEGG organism pathway
Organism: Neobacillus oceani (Prokaryotes > Bacteria > Bacilli > Neobacillus)
The steps and any description are KEGG's general ones. This genome's genes are matched to them by orthology.
Only part of this genome's gene assignments is listed here.

[Reactions]
* Hydrogen selenide => Selenophosphoric acid. ATP + Hydrogen selenide + H2O <=> AMP + Selenophosphoric acid + Orthophosphate (R03595, EC 2.7.9.3). Catalysed by selenide, water dikinase: selD (V1499_12290).
* L-Seryl-tRNA(Sec) + Selenophosphoric acid => L-Selenocysteinyl-tRNA(Sec). L-Seryl-tRNA(Sec) + Selenophosphoric acid <=> L-Selenocysteinyl-tRNA(Sec) + Orthophosphate (R08219, EC 2.9.1.1). Catalysed by L-seryl-tRNA(Ser) seleniumtransferase: selA (V1499_12300).
* Selenate => Adenylyl selenate. ATP + Selenate <=> Diphosphate + Adenylyl selenate (R04929, EC 2.7.7.4). Catalysed by sulfate adenylyltransferase: sat (V1499_20335).
* L-Selenocystathionine => Selenohomocysteine. L-Selenocystathionine + H2O <=> Selenohomocysteine + Ammonia + Pyruvate (R04941, EC 4.4.1.13). Catalysed by cysteine-S-conjugate beta-lyase: V1499_17310.
* L-Selenomethionine => Methaneselenol. L-Selenomethionine + H2O <=> Methaneselenol + Ammonia + 2-Oxobutanoate (R04770, EC 4.4.1.11). Catalysed by methionine-gamma-lyase: megL (V1499_16350).
* L-Selenomethionine => Selenomethionyl-tRNA(Met). ATP + L-Selenomethionine + tRNA(Met) <=> AMP + Diphosphate + Selenomethionyl-tRNA(Met) (R04773, EC 6.1.1.10). Catalysed by methionyl-tRNA synthetase: metG (V1499_00285).
* Selenite => Hydrogen selenide. Hydrogen selenide + 3 NADP+ + 3 H2O <=> Selenite + 3 NADPH + 5 H+ (R03596, EC 1.8.1.9). Catalysed by thioredoxin reductase (NADPH): trxB (V1499_20680).
* Methylselenic acid => Methaneselenol. 2 NADPH + 2 H+ + Methylselenic acid <=> 2 NADP+ + 2 H2O + Methaneselenol (R09372, EC 1.8.1.9). Catalysed by thioredoxin reductase (NADPH): trxB.

Name of this pathway: Selenocompound metabolism - Neobacillus oceani
KEGG pathway noce00450
Class: Metabolism > Metabolism of other amino acids
